Organism: Oropetium thomaeum
Source: OthomaeumCyc enzyme list, placed on PMN pathways by enzyme name (computationally predicted pathway/genome database)

Reactions in order:
1. UDP-α-D-glucose + H2O + 2 NAD+ => UDP-α-D-glucuronate + 2 NADH + 3 H+ (EC 1.1.1.22)
   enzyme: UDP-glucose 6-dehydrogenase, encoded by Oropetium_20150105_00483, Oropetium_20150105_13768, Oropetium_20150105_19038, Oropetium_20150105_19037, Oropetium_20150105_07617, Oropetium_20150105_08494
2. UDP-α-D-glucuronate + H+ => UDP-α-D-xylose + CO2 (EC 4.1.1.35)
   enzyme: UDP-xylose synthase, encoded by Oropetium_20150105_00895, Oropetium_20150105_18816, Oropetium_20150105_18815, Oropetium_20150105_10055, Oropetium_20150105_05322, Oropetium_20150105_00924, Oropetium_20150105_22296

Genes (13): Oropetium_20150105_00483, Oropetium_20150105_13768, Oropetium_20150105_19038, Oropetium_20150105_19037, Oropetium_20150105_07617, Oropetium_20150105_08494, Oropetium_20150105_00895, Oropetium_20150105_18816, Oropetium_20150105_18815, Oropetium_20150105_10055, Oropetium_20150105_05322, Oropetium_20150105_00924, Oropetium_20150105_22296

The pathway described above is: UDP-α-D-xylose biosynthesis

Identifier: PWY-4821
Synonyms: UDP-xylose biosynthesis; UDP-D-xylose biosynthesis
Pathway class: UDP-sugar Biosynthesis
Part of: UDP-sugars interconversion
Sub-pathways: UDP-α-D-glucuronate biosynthesis (from UDP-glucose)
Linked pathways: UDP-α-D-glucose -> UDP-α-D-glucose biosynthesis I
Evidence in the reference record: computational

Summary (from the reference record of this pathway):
General Information: UDP-xylose (UDP-Xyl) is a nucleotide sugar involved in the synthesis of diverse plant cell wall hemicellulose (xyloglucan, xylan) and minor plant metabolites. Moreover, UDP-Xyl is required for the synthesis of glycoproteins, animal proteoglycans and fungal polysaccharides (for review see [PMID 12481102]). This Pathway in Plants: In plants, the biosynthesis of UDP-Xyl occurs both in the cytosol and in membrane-bound compartments. The major biosynthesis route occurs through the conversion of UDP-glucose (UDP-Glc). This conversion involves two enzymatic steps: the oxidation of UDP-Glc to UDP-glucuronate (UDP-GlcA) by a UDP-Glc dehydrogenase and the subsequent decarboxylation to UDP-Xyl by a UDP-GlcA decarboxylase. Regulation of these enzymes is important in understanding the partitioning of carbon into hemicellulose away from starch, sucrose and cellulose, which are irreversible processes. Biochemical evidence suggests that the timing of expression of UDP-Glc dehydrogenase and to some extent that of UDP-GlcA decarboxylase may control the flux of carbon into hemicellulose in vascular differentiating tissues. Key Notes on the Enzymes: In plants, two different types of UDP-Glc dehydrogenases have been identified so far: the first type, exemplified by the UDP-Glc dehydrogenase isolated from soybean nodules [PMID 8938413], has a unique catalytic activity towards UDP-Glc (EC 1.1.1.22); the second type exemplified by the mammalian-like tobacco dehydrogenase [PMID 15821883] has dual dehydrogenase activities towards UDP-Glc (EC 1.1.1.22) and ethanol (EC 1.1.1.1). Similarly, biochemical analysis of UDP-glucuronate decarboxylases suggests that this enzyme may come in different forms [PMID 15821883].
